One subsystem of EMBL GEMs Crenotalea thermophila DSM 14807, a genome-scale metabolic model of Crenotalea thermophila DSM 14807: 9 reactions and 9 genes.
The model file names no subsystems; reactions are grouped by the subsystem or pathway that their identifiers have in BiGG, VMH, KEGG or MetaCyc, so a group may be only a fragment of its pathway.

- Citrate <-> Isocitrate in the cytosol. Aconitase (EC 4.2.1.3), encoded by WP_092460332.1.
- Cis-Aconitate + H2O <-> Isocitrate in the cytosol. Aconitase (half-reaction B, Isocitrate hydro-lyase) (EC 4.2.1.3), encoded by WP_092460332.1.
- Isocitrate + NADP+ <-> 2-Oxoglutarate + CO2 + NADPH in the cytosol. Isocitrate dehydrogenase (NADP) (EC 1.1.1.42), encoded by WP_092456320.1.
- 2-Oxoglutarate + H+ -> CO2 + Succinic semialdehyde in the cytosol. 2 oxoglutarate decarboxylase (EC 4.1.1.71), encoded by WP_092460000.1.
- Citrate <-> Cis-Aconitate + H2O in the cytosol. Aconitase (half-reaction A, Citrate hydro-lyase) (EC 4.2.1.3), encoded by WP_092460332.1.
- CoA + S Succinyldihydrolipoamide -> Succinyl-CoA + Dihydrolipoamide in the cytosol. Oxoglutarate dehydrogenase (dihydrolipoamide S-succinyltransferase) (EC 2.3.1.61), encoded by WP_092460002.1.
- ATP + CoA + Succinate <-> ADP + Phosphate + Succinyl-CoA in the cytosol. Succinyl-CoA synthetase (ADP-forming) (EC 6.2.1.5), encoded by WP_092456750.1 and WP_092458169.1.
- Fumarate + H2O <-> L-Malate in the cytosol. Fumarase (EC 4.2.1.2), encoded by WP_092460963.1.
- L-Malate + NAD+ <-> H+ + NADH + Oxaloacetate in the cytosol. Malate dehydrogenase (EC 1.1.1.37), encoded by WP_092460254.1 or WP_092460469.1.

Genes: WP_092460332.1, WP_092460002.1, WP_092460963.1, WP_092456320.1, WP_092460254.1, WP_092460469.1, WP_092460000.1, WP_092456750.1, WP_092458169.1

Subsystem: Citric Acid Cycle